Pathway: Metabolism of xenobiotics by cytochrome P450 - Bombyx mori (domestic silkworm)
KEGG pathway bmor00980
Organism: Bombyx mori (domestic silkworm) (Eukaryotes > Animals > Insects > Lepidoptera)
The steps and any description are KEGG's general ones. This genome's genes are matched to them by orthology.
Class: Metabolism > Xenobiotics biodegradation and metabolism

Reactions
* (1R,2S)-Naphthalene 1,2-oxide => (1R)-Hydroxy-(2R)-glutathionyl-1,2-dihydronaphthalene. (1R,2S)-Naphthalene 1,2-oxide + Glutathione <=> (1R)-Hydroxy-(2R)-glutathionyl-1,2-dihydronaphthalene (R07002, EC 2.5.1.18). Catalysed by glutathione S-transferase: GSTd1 (692678), GSTe1 (692684), 105841246, GSTe4 (100141440), gfzf (100141442), GSTt1 (100141443), GSTe3 (100141446), GSTd2 (692521), 101736583, GSTe2 (692998), GSTe6 (100141445), 101746194, GSTe5 (100141444), GSTd3 (693114), 119628323, 119629955; prostaglandin-H2 D-isomerase / glutathione transferase: GSTs1 (692631), GSTs2 (692543).
* 1,2-Dihydronaphthalene-1,2-diol => Naphthalene-1,2-diol. 1,2-Dihydronaphthalene-1,2-diol + NADP+ <=> Naphthalene-1,2-diol + NADPH + H+ (R07015, EC 1.3.1.20). Catalysed by dihydrodiol dehydrogenase / D-xylose 1-dehydrogenase (NADP): 101739041, 101744141.
* (1S,2R)-Naphthalene 1,2-oxide => (1R)-Glutathionyl-(2R)-hydroxy-1,2-dihydronaphthalene. (1S,2R)-Naphthalene 1,2-oxide + Glutathione <=> (1R)-Glutathionyl-(2R)-hydroxy-1,2-dihydronaphthalene (R07003, EC 2.5.1.18). Catalysed by glutathione S-transferase: GSTd1, GSTe1, 105841246, GSTe4, gfzf, GSTt1, GSTe3, GSTd2, 101736583, GSTe2, GSTe6, 101746194, GSTe5, GSTd3, 119628323, 119629955; prostaglandin-H2 D-isomerase / glutathione transferase: GSTs1, GSTs2.
* (1S,2R)-Naphthalene 1,2-oxide => (1S)-Hydroxy-(2S)-glutathionyl-1,2-dihydronaphthalene. (1S,2R)-Naphthalene 1,2-oxide + Glutathione <=> (1S)-Hydroxy-(2S)-glutathionyl-1,2-dihydronaphthalene (R07004, EC 2.5.1.18). Catalysed by glutathione S-transferase: GSTd1, GSTe1, 105841246, GSTe4, gfzf, GSTt1, GSTe3, GSTd2, 101736583, GSTe2, GSTe6, 101746194, GSTe5, GSTd3, 119628323, 119629955; prostaglandin-H2 D-isomerase / glutathione transferase: GSTs1, GSTs2.
* 1-Nitronaphthalene-7,8-oxide => 1-Nitro-7-hydroxy-8-glutathionyl-7,8-dihydronaphthalene. 1-Nitronaphthalene-7,8-oxide + Glutathione <=> 1-Nitro-7-hydroxy-8-glutathionyl-7,8-dihydronaphthalene (R07023, EC 2.5.1.18). Catalysed by glutathione S-transferase: GSTd1, GSTe1, 105841246, GSTe4, gfzf, GSTt1, GSTe3, GSTd2, 101736583, GSTe2, GSTe6, 101746194, GSTe5, GSTd3, 119628323, 119629955; prostaglandin-H2 D-isomerase / glutathione transferase: GSTs1, GSTs2.
* 1-Nitronaphthalene-7,8-oxide => 1-Nitro-7-glutathionyl-8-hydroxy-7,8-dihydronaphthalene. 1-Nitronaphthalene-7,8-oxide + Glutathione <=> 1-Nitro-7-glutathionyl-8-hydroxy-7,8-dihydronaphthalene (R07024, EC 2.5.1.18). Catalysed by glutathione S-transferase: GSTd1, GSTe1, 105841246, GSTe4, gfzf, GSTt1, GSTe3, GSTd2, 101736583, GSTe2, GSTe6, 101746194, GSTe5, GSTd3, 119628323, 119629955; prostaglandin-H2 D-isomerase / glutathione transferase: GSTs1, GSTs2.
* 1-Nitronaphthalene-5,6-oxide => 1-Nitro-5-hydroxy-6-glutathionyl-5,6-dihydronaphthalene. 1-Nitronaphthalene-5,6-oxide + Glutathione <=> 1-Nitro-5-hydroxy-6-glutathionyl-5,6-dihydronaphthalene (R07025, EC 2.5.1.18). Catalysed by glutathione S-transferase: GSTd1, GSTe1, 105841246, GSTe4, gfzf, GSTt1, GSTe3, GSTd2, 101736583, GSTe2, GSTe6, 101746194, GSTe5, GSTd3, 119628323, 119629955; prostaglandin-H2 D-isomerase / glutathione transferase: GSTs1, GSTs2.
* 1-Nitronaphthalene-5,6-oxide => 1-Nitro-5-glutathionyl-6-hydroxy-5,6-dihydronaphthalene. 1-Nitronaphthalene-5,6-oxide + Glutathione <=> 1-Nitro-5-glutathionyl-6-hydroxy-5,6-dihydronaphthalene (R07026, EC 2.5.1.18). Catalysed by glutathione S-transferase: GSTd1, GSTe1, 105841246, GSTe4, gfzf, GSTt1, GSTe3, GSTd2, 101736583, GSTe2, GSTe6, 101746194, GSTe5, GSTd3, 119628323, 119629955; prostaglandin-H2 D-isomerase / glutathione transferase: GSTs1, GSTs2.
* Bromobenzene-3,4-oxide => 3,4-Dihydro-3-hydroxy-4-S-glutathionyl bromobenzene. Bromobenzene-3,4-oxide + Glutathione <=> 3,4-Dihydro-3-hydroxy-4-S-glutathionyl bromobenzene (R07069, EC 2.5.1.18). Catalysed by glutathione S-transferase: GSTd1, GSTe1, 105841246, GSTe4, gfzf, GSTt1, GSTe3, GSTd2, 101736583, GSTe2, GSTe6, 101746194, GSTe5, GSTd3, 119628323, 119629955; prostaglandin-H2 D-isomerase / glutathione transferase: GSTs1, GSTs2.
* Bromobenzene-2,3-oxide => 2,3-Dihydro-2-S-glutathionyl-3-hydroxy bromobenzene. Bromobenzene-2,3-oxide + Glutathione <=> 2,3-Dihydro-2-S-glutathionyl-3-hydroxy bromobenzene (R07070, EC 2.5.1.18). Catalysed by glutathione S-transferase: GSTd1, GSTe1, 105841246, GSTe4, gfzf, GSTt1, GSTe3, GSTd2, 101736583, GSTe2, GSTe6, 101746194, GSTe5, GSTd3, 119628323, 119629955; prostaglandin-H2 D-isomerase / glutathione transferase: GSTs1, GSTs2.
* Benzo[a]pyrene-7,8-dihydrodiol => 7,8-Dihydro-7-hydroxy-8-S-glutathionyl-benzo[a]pyrene. Benzo[a]pyrene-7,8-dihydrodiol + Glutathione <=> 7,8-Dihydro-7-hydroxy-8-S-glutathionyl-benzo[a]pyrene + H2O (R07084, EC 2.5.1.18). Catalysed by glutathione S-transferase: GSTd1, GSTe1, 105841246, GSTe4, gfzf, GSTt1, GSTe3, GSTd2, 101736583, GSTe2, GSTe6, 101746194, GSTe5, GSTd3, 119628323, 119629955; prostaglandin-H2 D-isomerase / glutathione transferase: GSTs1, GSTs2.
* Benzo[a]pyrene-4,5-oxide => 4,5-Dihydro-4-hydroxy-5-S-glutathionyl-benzo[a]pyrene. Benzo[a]pyrene-4,5-oxide + Glutathione <=> 4,5-Dihydro-4-hydroxy-5-S-glutathionyl-benzo[a]pyrene (R07083, EC 2.5.1.18). Catalysed by glutathione S-transferase: GSTd1, GSTe1, 105841246, GSTe4, gfzf, GSTt1, GSTe3, GSTd2, 101736583, GSTe2, GSTe6, 101746194, GSTe5, GSTd3, 119628323, 119629955; prostaglandin-H2 D-isomerase / glutathione transferase: GSTs1, GSTs2.
* 2,2-Dichloroacetaldehyde => S-(2,2-Dichloro-1-hydroxy)ethyl glutathione. 2,2-Dichloroacetaldehyde + Glutathione <=> S-(2,2-Dichloro-1-hydroxy)ethyl glutathione (R07091, EC 2.5.1.18). Catalysed by glutathione S-transferase: GSTd1, GSTe1, 105841246, GSTe4, gfzf, GSTt1, GSTe3, GSTd2, 101736583, GSTe2, GSTe6, 101746194, GSTe5, GSTd3, 119628323, 119629955; prostaglandin-H2 D-isomerase / glutathione transferase: GSTs1, GSTs2.
* 1,1-Dichloroethylene epoxide => 2-(S-Glutathionyl)acetyl chloride. 1,1-Dichloroethylene epoxide + Glutathione <=> 2-(S-Glutathionyl)acetyl chloride + Hydrochloric acid (R07092, EC 2.5.1.18). Catalysed by glutathione S-transferase: GSTd1, GSTe1, 105841246, GSTe4, gfzf, GSTt1, GSTe3, GSTd2, 101736583, GSTe2, GSTe6, 101746194, GSTe5, GSTd3, 119628323, 119629955; prostaglandin-H2 D-isomerase / glutathione transferase: GSTs1, GSTs2.
* 2-(S-Glutathionyl)acetyl chloride => 2-(S-Glutathionyl)acetyl glutathione. 2-(S-Glutathionyl)acetyl chloride + Glutathione <=> 2-(S-Glutathionyl)acetyl glutathione + Hydrochloric acid (R07094, EC 2.5.1.18). Catalysed by glutathione S-transferase: GSTd1, GSTe1, 105841246, GSTe4, gfzf, GSTt1, GSTe3, GSTd2, 101736583, GSTe2, GSTe6, 101746194, GSTe5, GSTd3, 119628323, 119629955; prostaglandin-H2 D-isomerase / glutathione transferase: GSTs1, GSTs2.
* Chloroacetyl chloride => S-(2-Chloroacetyl)glutathione. Chloroacetyl chloride + Glutathione <=> S-(2-Chloroacetyl)glutathione + Hydrochloric acid (R07093, EC 2.5.1.18). Catalysed by glutathione S-transferase: GSTd1, GSTe1, 105841246, GSTe4, gfzf, GSTt1, GSTe3, GSTd2, 101736583, GSTe2, GSTe6, 101746194, GSTe5, GSTd3, 119628323, 119629955; prostaglandin-H2 D-isomerase / glutathione transferase: GSTs1, GSTs2.
* Chloral hydrate => Trichloroacetate. Chloral hydrate + NAD+ <=> Trichloroacetate + NADH + H+ (R07104, EC 1.2.1.5). Catalysed by aldehyde dehydrogenase (NAD(P)+): 101735899.
* Chloral hydrate => Trichloroethanol. Chloral hydrate + NADH + H+ <=> Trichloroethanol + NAD+ + H2O (R07105, EC 1.1.1.1). Catalysed by S-(hydroxymethyl)glutathione dehydrogenase / alcohol dehydrogenase: Fdh (733095).
* Trichloroethanol <=> Trichloroethanol glucuronide. Trichloroethanol + UDP-glucuronate <=> Trichloroethanol glucuronide + UDP (R07106, EC 2.4.1.17). Catalysed by glucuronosyltransferase: 100862822, 100862812, UGT10288 (100500763), UGT40A1 (692593), Ugt (100216349), UGT33D2 (100862802), UGT33D6 (100862804), UGT33K1 (100862805), UGT33R1 (100862808), UGT340C1 (100862809), UGT39C1 (100862811), UGT40B4 (100862814), UGT41A2 (100862815), UGT41A3 (100862816), UGT42A1 (100862817), UGT42A2 (100862818), UGT43B1 (100862819), UGT44A1 (100862820), UGT46A2 (100862821), UGT47A1 (100862823), UGT013830 (100862828), UGT39B1 (100862830), UGT42B1 (101739741), UGT10100 (100500758), 732962, UGT33D7 (100862841), UGT41A1 (100862843), UGT340C2 (100862810), UGT33D5 (100862845), UGT10287A (100500755), UGT10289B (100500757), Ugt2 (100174975), UGT33D3 (100862803), UGT33N1 (100862806), UGT33Q1 (100862807), UGT33R2 (100862842), 100862813, UGT10287B (100500756).
* Trichloroethene => S-(1,2-Dichlorovinyl)glutathione. Trichloroethene + Glutathione <=> S-(1,2-Dichlorovinyl)glutathione + Hydrochloric acid (R07100, EC 2.5.1.18). Catalysed by glutathione S-transferase: GSTd1, GSTe1, 105841246, GSTe4, gfzf, GSTt1, GSTe3, GSTd2, 101736583, GSTe2, GSTe6, 101746194, GSTe5, GSTd3, 119628323, 119629955; prostaglandin-H2 D-isomerase / glutathione transferase: GSTs1, GSTs2.
* 2-Bromoacetaldehyde => S-(Formylmethyl)glutathione. 2-Bromoacetaldehyde + Glutathione <=> S-(Formylmethyl)glutathione + Hydrobromic acid (R07116, EC 2.5.1.18). Catalysed by glutathione S-transferase: GSTd1, GSTe1, 105841246, GSTe4, gfzf, GSTt1, GSTe3, GSTd2, 101736583, GSTe2, GSTe6, 101746194, GSTe5, GSTd3, 119628323, 119629955; prostaglandin-H2 D-isomerase / glutathione transferase: GSTs1, GSTs2.
* 1,2-Dibromoethane => Glutathione episulfonium ion. 1,2-Dibromoethane + Glutathione + H+ <=> Glutathione episulfonium ion + 2 Hydrobromic acid (R07113, EC 2.5.1.18). Catalysed by glutathione S-transferase: GSTd1, GSTe1, 105841246, GSTe4, gfzf, GSTt1, GSTe3, GSTd2, 101736583, GSTe2, GSTe6, 101746194, GSTe5, GSTd3, 119628323, 119629955; prostaglandin-H2 D-isomerase / glutathione transferase: GSTs1, GSTs2.
* Aflatoxin B1-exo-8,9-epoxide => Aflatoxin B1exo-8,9-epoxide-GSH. Aflatoxin B1-exo-8,9-epoxide + Glutathione <=> Aflatoxin B1exo-8,9-epoxide-GSH (R09409, EC 2.5.1.18). Catalysed by glutathione S-transferase: GSTd1, GSTe1, 105841246, GSTe4, gfzf, GSTt1, GSTe3, GSTd2, 101736583, GSTe2, GSTe6, 101746194, GSTe5, GSTd3, 119628323, 119629955; prostaglandin-H2 D-isomerase / glutathione transferase: GSTs1, GSTs2.
* 4-(N-Nitrosomethylamino)-1-(3-pyridyl)-1-butanone => 4-(Methylnitrosamino)-1-(3-pyridyl)-1-butanol. 4-(N-Nitrosomethylamino)-1-(3-pyridyl)-1-butanone + NADPH + H+ <=> 4-(Methylnitrosamino)-1-(3-pyridyl)-1-butanol + NADP+ (R09420, EC 1.1.1.184). Catalysed by carbonyl reductase 1: 101741955, 101745818, 101741781, 101742796.
* Links 4-(Methylnitrosamino)-1-(3-pyridyl)-1-butanol and 4-(Methylnitrosamino)-1-(3-pyridyl)-1-butanol glucuronide. 4-(Methylnitrosamino)-1-(3-pyridyl)-1-butanol + UDP-glucuronate <=> 4-(Methylnitrosamino)-1-(3-pyridyl)-1-butanol glucuronide + UDP (R09426, EC 2.4.1.17). Catalysed by glucuronosyltransferase: 100862822, 100862812, UGT10288, UGT40A1, Ugt, UGT33D2, UGT33D6, UGT33K1, UGT33R1, UGT340C1, UGT39C1, UGT40B4, UGT41A2, UGT41A3, UGT42A1, UGT42A2, UGT43B1, UGT44A1, UGT46A2, UGT47A1, UGT013830, UGT39B1, UGT42B1, UGT10100, 732962, UGT33D7, UGT41A1, UGT340C2, UGT33D5, UGT10287A, UGT10289B, Ugt2, UGT33D3, UGT33N1, UGT33Q1, UGT33R2, 100862813, UGT10287B.
* Links 4-(Methylnitrosamino)-1-(3-pyridyl)-1-butanol and NNAL-N-glucuronide. 4-(Methylnitrosamino)-1-(3-pyridyl)-1-butanol + UDP-glucuronate <=> NNAL-N-glucuronide + UDP (R09427, EC 2.4.1.17). Catalysed by glucuronosyltransferase: 100862822, 100862812, UGT10288, UGT40A1, Ugt, UGT33D2, UGT33D6, UGT33K1, UGT33R1, UGT340C1, UGT39C1, UGT40B4, UGT41A2, UGT41A3, UGT42A1, UGT42A2, UGT43B1, UGT44A1, UGT46A2, UGT47A1, UGT013830, UGT39B1, UGT42B1, UGT10100, 732962, UGT33D7, UGT41A1, UGT340C2, UGT33D5, UGT10287A, UGT10289B, Ugt2, UGT33D3, UGT33N1, UGT33Q1, UGT33R2, 100862813, UGT10287B.
